Pathway: Purine metabolism - Ferroplasma acidiphilum
KEGG pathway fai00230
Organism: Ferroplasma acidiphilum (Prokaryotes > Archaea > Thermoplasmatota > Ferroplasma)
Projected from a reference pathway through KEGG orthologs, so not all of it need apply to this organism.
Class: Metabolism > Nucleotide metabolism

## De novo purine biosynthesis, PRPP + glutamine => IMP (module M00048, complete in this genome)
1. 5-Phospho-alpha-D-ribose 1-diphosphate + L-Glutamine => 5-Phosphoribosylamine. 5-Phosphoribosylamine + Diphosphate + L-Glutamate <=> L-Glutamine + 5-Phospho-alpha-D-ribose 1-diphosphate + H2O (R01072, EC 2.4.2.14). Catalysed by amidophosphoribosyltransferase: FAD_0188.
2. 5-Phosphoribosylamine => 5'-Phosphoribosylglycinamide. ATP + 5-Phosphoribosylamine + Glycine <=> ADP + Orthophosphate + 5'-Phosphoribosylglycinamide (R04144, EC 6.3.4.13). Catalysed by phosphoribosylamine---glycine ligase: FAD_0466.
3. 5'-Phosphoribosylglycinamide => 5'-Phosphoribosyl-N-formylglycinamide. 10-Formyltetrahydrofolate + 5'-Phosphoribosylglycinamide <=> Tetrahydrofolate + 5'-Phosphoribosyl-N-formylglycinamide (R04325, EC 2.1.2.2). Catalysed by phosphoribosylglycinamide formyltransferase 1: FAD_1704.
4. 5'-Phosphoribosyl-N-formylglycinamide => 2-(Formamido)-N1-(5'-phosphoribosyl)acetamidine. ATP + 5'-Phosphoribosyl-N-formylglycinamide + L-Glutamine + H2O <=> ADP + Orthophosphate + 2-(Formamido)-N1-(5'-phosphoribosyl)acetamidine + L-Glutamate (R04463, EC 6.3.5.3). Catalysed by phosphoribosylformylglycinamidine synthase subunit PurS: FAD_1430; phosphoribosylformylglycinamidine synthase subunit PurQ / glutaminase: FAD_0330; phosphoribosylformylglycinamidine synthase subunit PurL: FAD_1431.
5. 2-(Formamido)-N1-(5'-phosphoribosyl)acetamidine => Aminoimidazole ribotide. ATP + 2-(Formamido)-N1-(5'-phosphoribosyl)acetamidine <=> ADP + Orthophosphate + Aminoimidazole ribotide (R04208, EC 6.3.3.1). Catalysed by phosphoribosylformylglycinamidine cyclo-ligase: purM (FAD_1853).
6. Aminoimidazole ribotide => 5-Carboxyamino-1-(5-phospho-D-ribosyl)imidazole. ATP + Aminoimidazole ribotide + HCO3- <=> ADP + Orthophosphate + 5-Carboxyamino-1-(5-phospho-D-ribosyl)imidazole (R07404, EC 6.3.4.18). Catalysed by 5-(carboxyamino)imidazole ribonucleotide synthase: FAD_1149.
7. 5-Carboxyamino-1-(5-phospho-D-ribosyl)imidazole <=> 1-(5-Phospho-D-ribosyl)-5-amino-4-imidazolecarboxylate (R07405, EC 5.4.99.18). Catalysed by 5-(carboxyamino)imidazole ribonucleotide mutase: FAD_1148.
8. 1-(5-Phospho-D-ribosyl)-5-amino-4-imidazolecarboxylate <=> 1-(5'-Phosphoribosyl)-5-amino-4-(N-succinocarboxamide)-imidazole. ATP + 1-(5-Phospho-D-ribosyl)-5-amino-4-imidazolecarboxylate + L-Aspartate <=> ADP + Orthophosphate + 1-(5'-Phosphoribosyl)-5-amino-4-(N-succinocarboxamide)-imidazole (R04591, EC 6.3.2.6). Catalysed by phosphoribosylaminoimidazole-succinocarboxamide synthase: FAD_1168.
9. 1-(5'-Phosphoribosyl)-5-amino-4-(N-succinocarboxamide)-imidazole <=> 1-(5'-Phosphoribosyl)-5-amino-4-imidazolecarboxamide. 1-(5'-Phosphoribosyl)-5-amino-4-(N-succinocarboxamide)-imidazole <=> Fumarate + 1-(5'-Phosphoribosyl)-5-amino-4-imidazolecarboxamide (R04559, EC 4.3.2.2). Catalysed by adenylosuccinate lyase: FAD_1438.
10. 1-(5'-Phosphoribosyl)-5-amino-4-imidazolecarboxamide => 1-(5'-Phosphoribosyl)-5-formamido-4-imidazolecarboxamide. 10-Formyltetrahydrofolate + 1-(5'-Phosphoribosyl)-5-amino-4-imidazolecarboxamide <=> Tetrahydrofolate + 1-(5'-Phosphoribosyl)-5-formamido-4-imidazolecarboxamide (R04560, EC 2.1.2.3). Catalysed by phosphoribosylaminoimidazolecarboxamide formyltransferase / IMP cyclohydrolase: FAD_1332.
11. 1-(5'-Phosphoribosyl)-5-formamido-4-imidazolecarboxamide <=> IMP. IMP + H2O <=> 1-(5'-Phosphoribosyl)-5-formamido-4-imidazolecarboxamide (R01127, EC 3.5.4.10). Catalysed by phosphoribosylaminoimidazolecarboxamide formyltransferase / IMP cyclohydrolase: FAD_1332.

## Adenine ribonucleotide biosynthesis, IMP => ADP,ATP (module M00049, complete in this genome)
1. IMP => N6-(1,2-Dicarboxyethyl)-AMP. GTP + IMP + L-Aspartate <=> GDP + Orthophosphate + N6-(1,2-Dicarboxyethyl)-AMP (R01135, EC 6.3.4.4). Catalysed by adenylosuccinate synthase: FAD_1582.
2. N6-(1,2-Dicarboxyethyl)-AMP => AMP. N6-(1,2-Dicarboxyethyl)-AMP <=> Fumarate + AMP (R01083, EC 4.3.2.2). Catalysed by adenylosuccinate lyase: FAD_1438.
3. AMP <=> ADP. ATP + AMP <=> 2 ADP (R00127, EC 2.7.4.3). Catalysed by adenylate kinase: FAD_0183; adenylate kinase: FAD_0571.
4. ADP <=> ATP. ATP + NDP <=> ADP + Nucleoside triphosphate (R00331, EC 2.7.4.6). Catalysed by nucleoside-diphosphate kinase: FAD_0592.

## Guanine ribonucleotide biosynthesis, IMP => GDP,GTP (module M00050, partly present)
1. IMP => Xanthosine 5'-phosphate. IMP + NAD+ + H2O <=> Xanthosine 5'-phosphate + NADH + H+ (R01130, EC 1.1.1.205). Catalysed by IMP dehydrogenase: FAD_1784.
2. Xanthosine 5'-phosphate => GMP. ATP + Xanthosine 5'-phosphate + Ammonia <=> AMP + Diphosphate + GMP (R01230, EC 6.3.5.2). Catalysed by GMP synthase (glutamine-hydrolysing): FAD_0422, FAD_1773. Alternatively: ATP + Xanthosine 5'-phosphate + L-Glutamine + H2O <=> AMP + Diphosphate + GMP + L-Glutamate (R01231, EC 6.3.5.2). Catalysed by GMP synthase (glutamine-hydrolysing): FAD_0422, FAD_1773.
3. GMP <=> GDP. Reaction R00332. No gene is listed for this step.
4. GDP <=> GTP. ATP + GDP <=> ADP + GTP (R00330, EC 2.7.4.6). Catalysed by nucleoside-diphosphate kinase: FAD_0592.

## Deoxyribonucleotide biosynthesis, ADP/GDP/CDP/UDP => dATP/dGTP/dCTP/dUTP (module M00053, partly present)
1. ADP => dADP. dADP + Thioredoxin disulfide + H2O <=> Thioredoxin + ADP (R02017, EC 1.17.4.1). Catalysed by ribonucleoside-diphosphate reductase alpha chain: nrdA (FAD_1541).
2. dADP <=> dATP. ATP + dADP <=> ADP + dATP (R01137, EC 2.7.4.6). Catalysed by nucleoside-diphosphate kinase: FAD_0592.
3. New starting compound: GDP => dGDP. dGDP + Thioredoxin disulfide + H2O <=> GDP + Thioredoxin (R02019, EC 1.17.4.1). Catalysed by ribonucleoside-diphosphate reductase alpha chain: nrdA.
4. dGDP <=> dGTP. ATP + dGDP <=> ADP + dGTP (R01857, EC 2.7.4.6). Catalysed by nucleoside-diphosphate kinase: FAD_0592.
5. New starting compound: CDP => dCDP. dCDP + Thioredoxin disulfide + H2O <=> Thioredoxin + CDP (R02024, EC 1.17.4.1). Catalysed by ribonucleoside-diphosphate reductase alpha chain: nrdA.
6. dCDP => dCTP. ATP + dCDP <=> ADP + dCTP (R02326, EC 2.7.4.6). Catalysed by nucleoside-diphosphate kinase: FAD_0592.
7. New starting compound: UDP => dUDP. dUDP + Thioredoxin disulfide + H2O <=> Thioredoxin + UDP (R02018, EC 1.17.4.1). Catalysed by ribonucleoside-diphosphate reductase alpha chain: nrdA.
8. dUDP => dUTP. ATP + dUDP <=> ADP + dUTP (R02331, EC 2.7.4.6). Catalysed by nucleoside-diphosphate kinase: FAD_0592.

## Further reactions
IMP => Inosine. IMP + H2O <=> Inosine + Orthophosphate (R01126, EC 3.1.3.5). Catalysed by 5'/3'-nucleotidase: FAD_1140.
AMP => Adenosine. AMP + H2O <=> Adenosine + Orthophosphate (R00183, EC 3.1.3.5). Catalysed by 5'/3'-nucleotidase: FAD_1140.
GMP => Guanosine. GMP + H2O <=> Guanosine + Orthophosphate (R01227, EC 3.1.3.5). Catalysed by 5'/3'-nucleotidase: FAD_1140.
D-Ribose 5-phosphate => 5-Phospho-alpha-D-ribose 1-diphosphate. ATP + D-Ribose 5-phosphate <=> AMP + 5-Phospho-alpha-D-ribose 1-diphosphate (R01049, EC 2.7.6.1). Catalysed by ribose-phosphate pyrophosphokinase: FAD_0008.
dAMP <=> dADP. ATP + dAMP <=> ADP + dADP (R01547, EC 2.7.4.3). Catalysed by adenylate kinase: FAD_0183; adenylate kinase: FAD_0571.
dAMP <=> Deoxyadenosine. dAMP + H2O <=> Deoxyadenosine + Orthophosphate (R02088, EC 3.1.3.5). Catalysed by 5'/3'-nucleotidase: FAD_1140.
Inosine <=> IMP. ATP + Inosine <=> ADP + IMP (R01131, EC 2.7.1.73). Catalysed by nucleoside kinase: FAD_0353.
Xanthosine 5'-phosphate => Xanthosine. Xanthosine 5'-phosphate + H2O <=> Xanthosine + Orthophosphate (R02719, EC 3.1.3.5). Catalysed by 5'/3'-nucleotidase: FAD_1140.
Carbamoyl phosphate => HCO3- + Ammonia. ATP + Ammonia + HCO3- <=> ADP + Carbamoyl phosphate + H2O (R00150, EC 2.7.2.2). Catalysed by carbamate kinase: FAD_0067.
ATP => ADP. ATP + H2O <=> ADP + Orthophosphate (R00086, EC 3.6.1.15). Catalysed by nucleoside-triphosphatase: FAD_1425.
GMP <=> Guanosine. ATP + Guanosine <=> ADP + GMP (R01228, EC 2.7.1.73). Catalysed by nucleoside kinase: FAD_0353.
dGTP => dGMP. dGTP + H2O <=> dGMP + Diphosphate (R01855, EC 3.6.1.-). Catalysed by XTP/dITP diphosphohydrolase: FAD_0135.
dGMP <=> Deoxyguanosine. dGMP + H2O <=> Deoxyguanosine + Orthophosphate (R01968, EC 3.1.3.5). Catalysed by 5'/3'-nucleotidase: FAD_1140.
N6-Succino-2-amino-2'-deoxyadenylate => dZMP. N6-Succino-2-amino-2'-deoxyadenylate <=> dZMP + Fumarate (R12851, EC 4.3.2.2). Catalysed by adenylosuccinate lyase: FAD_1438.
dZDP => dZTP. dZDP + ATP <=> dZTP + ADP (R12853, EC 2.7.4.6). Catalysed by nucleoside-diphosphate kinase: FAD_0592.
ITP => IDP. ITP + H2O <=> IDP + Orthophosphate (R00719, EC 3.6.1.73). Catalysed by inosine/xanthosine triphosphatase: FAD_1778.
IDP <=> ITP. ATP + IDP <=> ADP + ITP (R00722, EC 2.7.4.6). Catalysed by nucleoside-diphosphate kinase: FAD_0592.
ITP => IMP. ITP + H2O <=> IMP + Diphosphate (R00720, EC 3.6.1.66). Catalysed by XTP/dITP diphosphohydrolase: FAD_0135.
alpha-D-Ribose 1-phosphate <=> D-Ribose 5-phosphate (R01057, EC 5.4.2.2). Catalysed by phosphomannomutase / phosphoglucomutase: FAD_0602.
XTP => Xanthosine 5'-phosphate. XTP + H2O <=> Xanthosine 5'-phosphate + Diphosphate (R02720, EC 3.6.1.66). Catalysed by XTP/dITP diphosphohydrolase: FAD_0135.
dIDP <=> dITP. ATP + dIDP <=> ADP + dITP (R03530, EC 2.7.4.6). Catalysed by nucleoside-diphosphate kinase: FAD_0592.
dITP => 2'-Deoxyinosine 5'-phosphate. dITP + H2O <=> 2'-Deoxyinosine 5'-phosphate + Diphosphate (R03531, EC 3.6.1.66). Catalysed by XTP/dITP diphosphohydrolase: FAD_0135.
3'-AMP => Adenosine. 3'-AMP + H2O <=> Adenosine + Orthophosphate (R01562, EC 3.1.3.6). Catalysed by 5'/3'-nucleotidase: FAD_1140.
Guanosine 3'-phosphate => Guanosine. Guanosine 3'-phosphate + H2O <=> Guanosine + Orthophosphate (R02148, EC 3.1.3.6). Catalysed by 5'/3'-nucleotidase: FAD_1140.

## Modules complete in this genome
De novo purine biosynthesis, PRPP + glutamine => IMP (M00048)
Adenine ribonucleotide biosynthesis, IMP => ADP,ATP (M00049)
PRPP biosynthesis, ribose-5P => PRPP (M00005)
